Organism: Telmatocola sphagniphila. Proteins placed by automatic annotation (unreviewed entries).

Sub-pathway: IMP from 5-formamido-1-(5-phospho-D-ribosyl)imidazole-4-carboxamide
Step 1 of 1: IMP cyclohydrolase (EC 3.5.4.10); phosphoribosylaminoimidazolecarboxamide formyltransferase (EC 2.1.2.3). Genes: purH (KIH39_21635, A0A8E6B3X3)
  IMP + H2O = 5-formamido-1-(5-phospho-D-ribosyl)imidazole-4-carboxamide [RHEA:18445]
  (6R)-10-formyltetrahydrofolate + 5-amino-1-(5-phospho-beta-D-ribosyl)imidazole-4-carboxamide = 5-formamido-1-(5-phospho-D-ribosyl)imidazole-4-carboxamide + (6S)-5,6,7,8-tetrahydrofolate [RHEA:22192]

Sub-pathway: N(1)-(5-phospho-D-ribosyl)glycinamide from 5-phospho-alpha-D-ribose 1-diphosphate
Step 1 of 2: amidophosphoribosyltransferase (EC 2.4.2.14). Genes: purF (KIH39_02640, A0A8E6B6W6)
  5-phospho-beta-D-ribosylamine + L-glutamate + diphosphate = 5-phospho-alpha-D-ribose 1-diphosphate + L-glutamine + H2O [RHEA:14905]
Step 2 of 2: phosphoribosylamine--glycine ligase (EC 6.3.4.13). Genes: purD (KIH39_13420, A0A8E6B3U7)
  5-phospho-beta-D-ribosylamine + glycine + ATP = N(1)-(5-phospho-beta-D-ribosyl)glycinamide + ADP + phosphate + H(+) [RHEA:17453]

Sub-pathway: N(2)-formyl-N(1)-(5-phospho-D-ribosyl)glycinamide from N(1)-(5-phospho-D-ribosyl)glycinamide (10-formyl THF route)
Step 1 of 1: phosphoribosylglycinamide formyltransferase 1 (EC 2.1.2.2). Genes: purN (KIH39_10165, A0A8E6B9K5)
  N(1)-(5-phospho-beta-D-ribosyl)glycinamide + (6R)-10-formyltetrahydrofolate = N(2)-formyl-N(1)-(5-phospho-beta-D-ribosyl)glycinamide + (6S)-5,6,7,8-tetrahydrofolate + H(+) [RHEA:15053]

Sub-pathway: 5-amino-1-(5-phospho-D-ribosyl)imidazole from N(2)-formyl-N(1)-(5-phospho-D-ribosyl)glycinamide
Step 1 of 2: phosphoribosylformylglycinamidine synthase (EC 6.3.5.3). Genes: purL (KIH39_21975, A0A8E6B4B9)
  N(2)-formyl-N(1)-(5-phospho-beta-D-ribosyl)glycinamide + L-glutamine + ATP + H2O = 2-formamido-N(1)-(5-O-phospho-beta-D-ribosyl)acetamidine + L-glutamate + ADP + phosphate + H(+) [RHEA:17129]
Step 2 of 2: phosphoribosylformylglycinamidine cyclo-ligase (EC 6.3.3.1). Genes: purM (KIH39_06970, A0A8E6B7P6)
  2-formamido-N(1)-(5-O-phospho-beta-D-ribosyl)acetamidine + ATP = 5-amino-1-(5-phospho-beta-D-ribosyl)imidazole + ADP + phosphate + H(+) [RHEA:23032]

Sub-pathway: 5-amino-1-(5-phospho-D-ribosyl)imidazole-4-carboxylate from 5-amino-1-(5-phospho-D-ribosyl)imidazole (N5-CAIR route)
Step 1 of 2: 5-(carboxyamino)imidazole ribonucleotide synthase (EC 6.3.4.18). Genes: purK (KIH39_04260, A0A8E6B866)
  5-amino-1-(5-phospho-beta-D-ribosyl)imidazole + hydrogencarbonate + ATP = 5-carboxyamino-1-(5-phospho-D-ribosyl)imidazole + ADP + phosphate + 2 H(+) [RHEA:19317]
Step 2 of 2: 5-(carboxyamino)imidazole ribonucleotide mutase (EC 5.4.99.18). Genes: purE (KIH39_04255, A0A8E6B7G1)
  5-carboxyamino-1-(5-phospho-D-ribosyl)imidazole + H(+) = 5-amino-1-(5-phospho-D-ribosyl)imidazole-4-carboxylate [RHEA:13193]

Sub-pathway: 5-amino-1-(5-phospho-D-ribosyl)imidazole-4-carboxamide from 5-amino-1-(5-phospho-D-ribosyl)imidazole-4-carboxylate
Step 1 of 2: phosphoribosylaminoimidazolesuccinocarboxamide synthase (EC 6.3.2.6). Genes: purC (KIH39_04015, A0A8E6B6N8)
  5-amino-1-(5-phospho-D-ribosyl)imidazole-4-carboxylate + L-aspartate + ATP = (2S)-2-[5-amino-1-(5-phospho-beta-D-ribosyl)imidazole-4-carboxamido]succinate + ADP + phosphate + 2 H(+) [RHEA:22628]
Step 2 of 2: adenylosuccinate lyase (EC 4.3.2.2). Genes: KIH39_01305 (A0A8E6BAL0)
  (2S)-2-[5-amino-1-(5-phospho-beta-D-ribosyl)imidazole-4-carboxamido]succinate = 5-amino-1-(5-phospho-beta-D-ribosyl)imidazole-4-carboxamide + fumarate [RHEA:23920]
  N(6)-(1,2-dicarboxyethyl)-AMP = fumarate + AMP [RHEA:16853]

Pathway: IMP biosynthesis via de novo pathway (purine metabolism) in Telmatocola sphagniphila.
